Clusters of the STRING functional association network
Organism: Arabidopsis thaliana
Each line gives the genes, then the name.

dl4925c, WRKY56, MYB53, T2J13.240, MYB22 -> WRKY transcription factor, plant, and Myb domain
AT5G04937, AT5G04933, F19C14.10, F4J7V4_ARATH, T15G18.60, MUF9.3, IPSP, MYB25, Q0WTS9_ARATH, BPM5, Q1G3B1_ARATH, KAT2, KAT1, MYB1, PGM-2, F14N23.7, SRM1, F1I16_140 -> Mixed, incl. Phosphoglycerate mutase family, and KHA domain
F19C14.10, F4J7V4_ARATH, T15G18.60, IPSP, MYB25, BPM5, Q1G3B1_ARATH, KAT2, KAT1, MYB1, PGM-2, SRM1, F1I16_140 -> Mixed, incl. Phosphoglycerate mutase family, and KHA domain
IPSP, MYB25, BPM5, Q1G3B1_ARATH, F1I16_140 -> Mixed, incl. D-serine metabolic process, and BPM, C-terminal
F19C14.10, F4J7V4_ARATH, T15G18.60, KAT2, KAT1, PGM-2 -> Mixed, incl. KHA domain, and 2,3-bisphosphoglycerate-independent phosphoglycerate mutase
F20D21.5, F20D21.8, F9H16.4, F1L3.23, F28P22.7, T18C6.28, T5L19.130, MYB87, ERF019, AHL9, T06B20.3, ARID5, F20D21.6, MYB6, REM2, HON5, Q6AWW7_ARATH, EDA31, AHL11, HMGB7, AHL1, MLP31, BRN1-2, MDH9.10, MDJ22.4, LBD1, MGH6.1, APO4, PTL, ERF043, SAUR17, MYB3, LBD3, MYB8, ATMYB95, F27C12.25, HEC2 -> Mixed, incl. Linker histone H1/H5, domain H15, and AT-hook motif nuclear-localized protein
F20D21.8, F9H16.4, T18C6.28, T5L19.130, MYB87, ERF019, AHL9, ARID5, REM2, EDA31, AHL11, HMGB7, AHL1, BRN1-2, MDJ22.4, MGH6.1, PTL, ERF043, LBD3, ATMYB95, HEC2 -> Mostly uncharacterized, incl. AT-hook motif nuclear-localized protein, and Plant septum development
MYB87, ERF019, HMGB7, BRN1-2, MDJ22.4, MGH6.1, PTL, ERF043, LBD3, ATMYB95 -> Mixed, incl. Sepal development, and Histidine phosphatase superfamily (branch 1)
MYB87, ERF019, BRN1-2, MGH6.1, LBD3 -> Mixed, incl. Root cap development, and Pyrimidine salvage
CPN10, CRSH, SAMTL, T1K7.8, CIP111, ANN4 -> Mixed, incl. PPIC-type PPIASE domain, and Chaperonin GroES, conserved site
F20D21.8, F9H16.4, T18C6.28, AHL9, ARID5, AHL11, AHL1 -> Mixed, incl. AT-hook motif nuclear-localized protein, and AT-rich interactive domain-containing protein 3
F20D21.5, F1L3.23, F28P22.7, T06B20.3, F20D21.6, MYB6, HON5, Q6AWW7_ARATH, MLP31, MDH9.10, LBD1, APO4, SAUR17, MYB3, MYB8, F27C12.25 -> Mixed, incl. Linker histone H1/H5, domain H15, and APO domain
F20D21.5, F1L3.23, F28P22.7, T06B20.3, F20D21.6, MYB6, HON5, Q6AWW7_ARATH, APO4, MYB3, F27C12.25 -> Linker histone H1/H5, domain H15, and APO domain
F20D21.5, F28P22.7, T06B20.3, F20D21.6, HON5, Q6AWW7_ARATH -> Nucleosomal DNA binding
MLP31, MDH9.10, LBD1, SAUR17, MYB8 -> Pathogenesis-related protein Bet v I family, and Auxin responsive protein
F1N18.16, F4HTT8_ARATH, CSI3, CSI1, F16F14.27, ZR3, TBL5, XLT2, GATL6, XXT2, CESA1, CESA2, GALS3, AT1G53040.1, CGR3, KOR, ARAD1, MUR3, Q8L8N5_ARATH, CYCU3-1, TED6, QUA3, GAUT4, CESA3, XGD1, T6K21.210, CESA6, COB, CSI2, QUA2, XXT5, ARAD2, CSLD6, F1N18.17, TBL10, GAUT1, FRB1, CSLD2, CSLC4, GAUT8, GALS2, EPC1, XXT1, CSLA9, CGR2, T27C4.12, CSLD3, CTL1, F26H6.12, CSLC6, FUT1, EXPA20, GAUT2, CSLA7, RGXT2, RGXT1, ESMD1, GAUT7 -> Mixed, incl. Pectin biosynthetic process, and Cellulose biosynthetic process
F1N18.16, F4HTT8_ARATH, CSI3, CSI1, ZR3, TBL5, XLT2, XXT2, CESA1, CESA2, GALS3, CGR3, KOR, ARAD1, MUR3, CYCU3-1, TED6, QUA3, CESA3, XGD1, T6K21.210, CESA6, COB, CSI2, QUA2, XXT5, ARAD2, TBL10, GAUT1, FRB1, CSLD2, CSLC4, GAUT8, GALS2, EPC1, XXT1, CGR2, CTL1, F26H6.12, CSLC6, FUT1, EXPA20, CSLA7, RGXT2, RGXT1, ESMD1, GAUT7 -> Mixed, incl. Pectin biosynthetic process, and Cellulose synthase complex
F4HTT8_ARATH, ZR3, XLT2, XXT2, GALS3, CGR3, ARAD1, MUR3, QUA3, XGD1, T6K21.210, QUA2, XXT5, ARAD2, TBL10, GAUT1, FRB1, CSLD2, CSLC4, GAUT8, GALS2, EPC1, XXT1, CGR2, F26H6.12, FUT1, CSLA7, RGXT2, RGXT1, ESMD1, GAUT7 -> Mixed, incl. Cell adhesion, and Xylosyltransferase activity
F4HTT8_ARATH, ZR3, XLT2, XXT2, GALS3, CGR3, ARAD1, MUR3, QUA3, XGD1, T6K21.210, XXT5, ARAD2, TBL10, GAUT1, CSLD2, CSLC4, GALS2, EPC1, XXT1, CGR2, FUT1, CSLA7, RGXT2, RGXT1, GAUT7 -> Mixed, incl. Xylosyltransferase activity, and Pectin methyltransferase CGR2/3
ZR3, GALS3, CGR3, ARAD1, QUA3, XGD1, ARAD2, TBL10, GALS2, EPC1, CGR2, RGXT2, RGXT1 -> Mixed, incl. Pectin methyltransferase CGR2/3, and UDP-xylosyltransferase activity
GALS3, ARAD1, QUA3, ARAD2, TBL10, GALS2, CGR2, RGXT2 -> Mixed, incl. Glycosyl transferase family 2, and Pectin methyltransferase CGR2/3
F4HTT8_ARATH, XLT2, XXT2, MUR3, T6K21.210, XXT5, GAUT1, CSLD2, CSLC4, XXT1, FUT1, CSLA7, GAUT7 -> Mixed, incl. Xyloglucan biosynthetic process, and Homogalacturonan biosynthetic process
XLT2, XXT2, MUR3, XXT5, CSLC4, XXT1, FUT1 -> Mixed, incl. Xyloglucan 6-xylosyltransferase activity, and Fucose biosynthetic process
QUA2, FRB1, GAUT8, F26H6.12, ESMD1 -> Cell adhesion
HAP8, T20N10_120, F13F21.9, REM19, T15B16.18 -> B3 domain-containing protein REM16-like, and Activation of the mRNA upon binding of the cap-binding complex and eIFs, and subsequent binding to 43S
CSI3, CSI1, CESA1, CESA2, KOR, CYCU3-1, TED6, CESA3, CESA6, COB, CTL1 -> Cellulose synthase complex, and Cellulose biosynthesis
CSI1, CESA1, KOR, CESA3, CESA6 -> Cellulose biosynthesis, and Protein localization to cell cortex
AT1G53040.1, Q8L8N5_ARATH, CSLD6, F1N18.17, CSLA9, T27C4.12, CSLD3, GAUT2 -> Mixed, incl. Mannan synthase activity, and GPCR-chaperone
FEI2, T22I11.9, FIO1, MSN9.8, PMEI6, GALS1, SBT1.7, RRT1, FLY1, MJJ3.24, CESA5, COBL2, URGT4, PME53, GAUT11, F22G10.26, URGT6, UGT71C5, MJJ3.25, BGAL6, URGT3, CSLA2, GATL5, URGT2, OFUT28, PER36, CESA9, CESA10, FLA4, URGT1, MUCI21, URGT5 -> Mixed, incl. Mucilage metabolic process, and UDP-galactose transmembrane transport
FEI2, MSN9.8, PMEI6, SBT1.7, RRT1, FLY1, MJJ3.24, CESA5, COBL2, URGT4, PME53, GAUT11, F22G10.26, UGT71C5, MJJ3.25, BGAL6, URGT3, CSLA2, GATL5, PER36, CESA9, CESA10, FLA4, MUCI21 -> Mixed, incl. Mucilage metabolic process, and Cellulose biosynthesis
FEI2, PMEI6, SBT1.7, RRT1, FLY1, CESA5, COBL2, GAUT11, BGAL6, CSLA2, GATL5, PER36, CESA9, CESA10, FLA4, MUCI21 -> Mucilage metabolic process involved in seed coat development, and Cellulose biosynthesis
FEI2, PMEI6, SBT1.7, FLY1, CESA5, COBL2, BGAL6, GATL5, PER36, FLA4, MUCI21 -> Mucilage biosynthetic process involved in seed coat development, and Mucilage extrusion from seed coat
PMEI6, SBT1.7, BGAL6, GATL5, PER36 -> Mucilage metabolic process involved in seed coat development, and Mucilage extrusion from seed coat
FEI2, CESA5, COBL2, FLA4, MUCI21 -> Mucilage biosynthetic process involved in seed coat development
MSN9.8, MJJ3.24, URGT4, PME53, MJJ3.25, URGT3 -> Mixed, incl. UDP-galactose transmembrane transport, and The RING-variant domain is a C4HC3 zinc-finger like motif found in a number of cellular and viral proteins. Some of these proteins have been shown both in vivo and in vitro to have ubiquitin E3 ligase activity.
T22I11.9, FIO1, URGT6, URGT2, URGT5 -> UDP-galactose transmembrane transport, and rRNA (adenine-N6-)-methyltransferase activity
EMB2756, OFUT15, MJB21.4, DMP8, GT11, OFUT14, T1B3.17, AT1G19710, RRT3, F7P1.2, RRT4, Q6NQ93_ARATH, OFUT5, AT1G11940, AT1G61240.1, OFUT27, F10A8.10, OFUT29, OFUT1, AT5G42660.1, RRT2, AT4G38500.1, OFUT36, MSI17.4, NPY3, T8M16_80, BAG1-2, SIAR1, MSR1, AT3G18180, AT5G11730, MGP4, OFUT23, GATL2, WDL4, GAUT10, AT4G09630.1, AT4G12700.1, F13M23.50 -> Mixed, incl. GDP-fucose protein O-fucosyltransferase, and Protein of unknown function (DUF616)
EMB2756, DMP8, GT11, OFUT14, T1B3.17, AT1G19710, RRT3, F7P1.2, RRT4, Q6NQ93_ARATH, OFUT5, AT1G11940, AT1G61240.1, OFUT27, OFUT29, OFUT1, AT5G42660.1, RRT2, AT4G38500.1, OFUT36, T8M16_80, MSR1, AT5G11730, OFUT23, GATL2, GAUT10, AT4G09630.1, AT4G12700.1, F13M23.50 -> Mixed, incl. GDP-fucose protein O-fucosyltransferase, and Protein of unknown function (DUF616)
EMB2756, T1B3.17, AT1G19710, RRT3, RRT4, Q6NQ93_ARATH, AT1G61240.1, OFUT27, OFUT29, AT5G42660.1, AT4G38500.1, T8M16_80, MSR1, GAUT10, AT4G09630.1, AT4G12700.1, F13M23.50 -> Mixed, incl. Protein of unknown function (DUF616), and GDP-fucose protein O-fucosyltransferase
EMB2756, T1B3.17, AT1G19710, Q6NQ93_ARATH, AT1G61240.1, OFUT27, OFUT29, T8M16_80, MSR1, AT4G09630.1, AT4G12700.1 -> Mixed, incl. Protein of unknown function (DUF616), and Protein of unknown function DUF707
